Pathway: Glycerolipid metabolism - Rouxiella sp. WC2420
KEGG pathway rou00561
Organism: Rouxiella sp. WC2420 (Prokaryotes > Bacteria > Enterobacteria > Rouxiella)
Derived from the reference map by orthology, which does not show that the pathway is active here.
Only part of this genome's gene assignments is listed here.
Class: Metabolism > Lipid metabolism

[Reactions]
sn-Glycerol 3-phosphate => 1-Acyl-sn-glycerol 3-phosphate. sn-Glycerol 3-phosphate + Acyl-CoA <=> 1-Acyl-sn-glycerol 3-phosphate + CoA (R00851, EC 2.3.1.15). Catalysed by glycerol-3-phosphate O-acyltransferase: plsB (AB3G37_22605).
Glycerol => sn-Glycerol 3-phosphate. ATP + Glycerol <=> ADP + sn-Glycerol 3-phosphate (R00847, EC 2.7.1.30). Catalysed by glycerol kinase: AB3G37_10170, glpK (AB3G37_23625).
Acyl-[acyl-carrier protein] => Acyl phosphate. Acyl-[acyl-carrier protein] + Orthophosphate <=> Acyl phosphate + Acyl-carrier protein (R12240, EC 2.3.1.274). Catalysed by phosphate acyltransferase: plsX (AB3G37_16750).
